Organism: Marinobacter nanhaiticus D15-8W. Proteins placed by automatic annotation (unreviewed entries).

Sub-pathway: XMP from IMP
Step 1 of 1: IMP dehydrogenase (EC 1.1.1.205). Genes: guaB (J057_23305, N6WZZ7)
  IMP + NAD(+) + H2O = XMP + NADH + H(+) [RHEA:11708]

Pathway: XMP biosynthesis via de novo pathway (purine metabolism) in Marinobacter nanhaiticus D15-8W.
